Phospholipid metabolism in Streptomyces liliifuscus

Class: Lipid metabolism. Proteins placed by automatic annotation (unreviewed entries).

Member: CDP-diacylglycerol--glycerol-3-phosphate 1-phosphatidyltransferase (EC 2.7.8.5). Genes: pgsA (JEQ17_13705, A0A7T7KVP5)
  a CDP-1,2-diacyl-sn-glycerol + sn-glycerol 3-phosphate = a 1,2-diacyl-sn-glycero-3-phospho-(1'-sn-glycero-3'-phosphate) + CMP + H(+) [RHEA:12593]
Other members. Genes: JEQ17_38955 (A0A7T7L1P7)
